Pathway: Peroxisome - Sulfurovum lithotrophicum
KEGG pathway slh04146
Organism: Sulfurovum lithotrophicum (Prokaryotes > Bacteria > Campylobacterota > Sulfurovum)
Derived from the reference map by orthology, which does not show that the pathway is active here.
Class: Cellular Processes > Transport and catabolism

## Genes
- YH65_00395: long-chain fatty acid--CoA ligase [K01897; EC 6.2.1.3]
- YH65_05170: AMP-binding protein [K01897; EC 6.2.1.3]
- YH65_06225: hypothetical protein [K01897; EC 6.2.1.3]
- YH65_08295: isocitrate dehydrogenase [K00031; EC 1.1.1.42]
- YH65_09035: catalase [K03781; EC 1.11.1.6]
